Glycerolipid metabolism - Mesomycoplasma lagogenitalium
KEGG pathway mlag00561
Organism: Mesomycoplasma lagogenitalium (Prokaryotes > Bacteria > Mycoplasmatota > Mesomycoplasma)
Genes are placed on KEGG's reference pathway by orthology. The organism may not use every step.
Only part of this genome's gene assignments is listed here.
Class: Metabolism > Lipid metabolism

Reactions:
Glycerol => sn-Glycerol 3-phosphate. ATP + Glycerol <=> ADP + sn-Glycerol 3-phosphate (R00847, EC 2.7.1.30). Catalysed by glycerol kinase: glpK (QEG99_01730).
Acyl phosphate + sn-Glycerol 3-phosphate => 1-Acyl-sn-glycerol 3-phosphate. Acyl phosphate + sn-Glycerol 3-phosphate <=> 1-Acyl-sn-glycerol 3-phosphate + Orthophosphate (R12241, EC 2.3.1.275). Catalysed by acyl phosphate:glycerol-3-phosphate acyltransferase: plsY (QEG99_02540).
Glycerone => Glycerone phosphate. Phosphoenolpyruvate + Glycerone <=> Pyruvate + Glycerone phosphate (R01012, EC 2.7.1.121). Catalysed by phosphoenolpyruvate---glycerone phosphotransferase subunit DhaK: dhaK (QEG99_01740); phosphoenolpyruvate---glycerone phosphotransferase subunit DhaL: dhaL (QEG99_01745).
Acyl-[acyl-carrier protein] => Acyl phosphate. Acyl-[acyl-carrier protein] + Orthophosphate <=> Acyl phosphate + Acyl-carrier protein (R12240, EC 2.3.1.274). Catalysed by phosphate acyltransferase: plsX (QEG99_02630).
